Protein lipoylation via exogenous pathway in Urocolius indicus

Class: Protein modification. Proteins placed by automatic annotation (unreviewed entries).

Sub-pathway: protein N(6)-(lipoyl)lysine from lipoate
Step 2 of 2: lipoyl amidotransferase (EC 2.3.1.200). Genes: Lipt1 (UROIND_R14075, A0A852KGW7)
  N(6)-[(R)-lipoyl]-L-lysyl-[glycine-cleavage complex H protein] + L-lysyl-[lipoyl-carrier protein] = L-lysyl-[glycine-cleavage complex H protein] + N(6)-[(R)-lipoyl]-L-lysyl-[lipoyl-carrier protein] [RHEA:16413]
  (R)-lipoyl-5'-AMP + L-lysyl-[lipoyl-carrier protein] = N(6)-[(R)-lipoyl]-L-lysyl-[lipoyl-carrier protein] + AMP + 2 H(+) [RHEA:20473]
